EMBL GEMs Sinorhizobium meliloti 1021: genome-scale metabolic model of Sinorhizobium meliloti 1021
Built automatically with CarveMe from the RefSeq genome (Machado et al. 2018, PMID 30192979).

The model has 1992 reactions, 1373 metabolites and 1195 genes. Metabolites by compartment: cytosol 941, periplasm 238, extracellular space 194.
The model file names no subsystems; reactions are grouped by the subsystem or pathway that their identifiers have in BiGG, VMH, KEGG or MetaCyc, so a group may be only a fragment of its pathway.

Subsystems (reactions, genes):
- Exchange and demand reactions: 194, 0
- Transport, Inner Membrane: 163, 164
- Cofactor and Prosthetic Group Biosynthesis: 138, 120
- Alternate Carbon Metabolism: 136, 138
- Glycerophospholipid metabolism: 129, 21
- Cell Envelope Biosynthesis: 128, 58
- Transport, Outer Membrane Porin: 100, 5
- Nucleotide Salvage Pathway: 97, 79
- Transport: 81, 126
- Membrane Lipid Metabolism: 59, 37
- Inorganic Ion Transport and Metabolism: 50, 43
- Arginine and proline metabolism: 36, 45
- Transport, extracellular: 32, 28
- Oxidative Phosphorylation: 30, 38
- Murein Recycling: 28, 22
- Glycolysis / Gluconeogenesis: 23, 35
- Purine and Pyrimidine Biosynthesis: 22, 22
- Reactions with no subsystem: 22, 19
- Lipopolysaccharide Biosynthesis / Recycling: 21, 14
- Transport, Outer Membrane: 20, 6
- Tyrosine, Tryptophan, and Phenylalanine Metabolism: 20, 25
- Valine, leucine, and isoleucine metabolism: 19, 21
- Methionine Metabolism: 18, 18
- Lysine metabolism: 16, 11
- Histidine metabolism: 16, 22
- Folate Metabolism: 15, 14
- Threonine and Lysine Metabolism: 14, 18
- PHAs Metabolism: 14, 1
- Pyruvate metabolism: 13, 18
- Nitrogen metabolism: 13, 22
- Pentose phosphate pathway: 13, 16
- Glycine and Serine Metabolism: 12, 17
- Amino acids and related molecules: 12, 8
- Murein Biosynthesis: 12, 10
- Cysteine Metabolism: 11, 21
- Carbohydrates and related molecules: 11, 8
- Membrane Metabolism: 10, 1
- Citric Acid Cycle: 9, 9
- Vitamins and Cofactor Biosynthesis: 8, 6
- 4 hydroxyphenylacetate catabolism: 7, 5
- Valine, leucine and isoleucine degradation: 7, 5
- Phosphate and sulfur: 7, 1
- Tyrosine metabolism: 6, 6
- Nucleotides and nucleic acids: 6, 6
- Aromatic Compounds Degradation, B Ketoadipate pathway: 6, 8
- Aromatic Compound degradation: 6, 4
- Alanine and Aspartate Metabolism: 6, 15
- Sulfur metabolism: 6, 2
- Methylglyoxal Metabolism: 6, 11
- Anaplerotic Reactions: 6, 8
- Central Metabolism: 5, 11
- Glutamate metabolism: 5, 10
- Nucleotides: 4, 3
- Amino Acid Metabolism: 4, 5
- Galactose metabolism: 4, 1
- Glyoxylate and dicarboxylate metabolism: 4, 8
- Glycine, serine, alanine, and threonine metabolism: 4, 4
- Glycolysis: 3, 2
- Aromatic Acid Breakdown: 3, 3
- Lipids: 3, 3
- Fatty Acid Degradation: 3, 5
- Propanoate metabolism: 3, 4
- Butanoate metabolism: 3, 3
- Lysine biosynthesis: 3, 2
- TCA cycle: 3, 5
- Glycerolipid metabolism: 3, 7
- ATP-driven transport: 3, 11
- Fatty acid synthesis: 3, 4
- Other Amino Acid Metabolism: 3, 4
- Pyrimidine catabolism: 3, 3
- Polyprenyl Metabolism: 3, 2
- Fatty acid activation: 3, 2
- Fructose and mannose metabolism: 3, 5
- Energy Metabolism: 3, 3
- Membrane bioenergetics: 3, 1
- Putative Transporters: 3, 1
- Glyoxylate Metabolism: 3, 5
- Mannan Metabolism: 3, 1
- Nucleotide Metabolism: 2, 2
- Redox Metabolism: 2, 3
- Purine metabolism: 2, 2
- Glycine, serine and threonine metabolism: 2, 3
- Alternate Carbon and Nitrogen source, Amines and Polyamines Metabolism: 2, 3
- Transport, ABC system: 2, 9
- Riboflavin metabolism: 2, 1
- Calvin cycle/Pentose phosphate pathway: 2, 1
- Terpenoid backbone biosynthesis: 2, 2
- Mannitol Metabolism: 2, 1
- Sugar Metabolism: 2, 1
- NAD Metabolism: 2, 3
- Biomass and maintenance functions: 2, 2
- Gluconeogenesis: 2, 1
- Respiration: 2, 2
- Benzoate degradation: 1, 2
- Urea cycle and metabolism of amino groups: 1, 1
- Pyruvate Met: 1, 1
- Coenzymes and prosthetic groups: 1, 1
- Purine metabolism (De novo): 1, 2
- IMP Biosynthesis: 1, 2
- Stickland Reaction: 1, 1
- Cellulose Metabolism: 1, 1
- Other function: 1, 1
- Folate biosynthesis: 1, 1
- Phenylacetyl-CoA pathway: 1, 3
- Fatty Acid Metabolism: 1, 0
- Methane metabolism: 1, 6
- One carbon pool by folate: 1, 2
- Channel-type facilitator: 1, 6
- Starch and sucrose metabolism: 1, 2
- Inositol phosphate metabolism: 1, 2
- 1 2 Propanediol Catabolism: 1, 1
- Inositol Metabolism: 1, 1
- Nicotinate and nicotinamide metabolism: 1, 1
- Other: 1, 0
- Glutathione metabolism: 1, 1
- Phenylalanine metabolism: 1, 7
- Vitamin B6 metabolism: 1, 1
- Alternate Carbon source: 1, 0
- Carbon fixation: 1, 2
- Pentose and glucuronate interconversions: 1, 1
- Secondary transporters: 1, 0
- Cofactor Metabolism: 1, 0
- Alanine, aspartate and glutamate metabolism: 1, 1
- Oxidoreduction of electron transfer metabolites: 1, 1
- SUCC transport: 1, 1
- Cofactor and Prosthetic Group Metabolism: 1, 3
- Tryptophan metabolism: 1, 5
- UREA CYCLE: 1, 3

Biomass reaction Biomass reaction: 0.000215957 10-Formyltetrahydrofolate + 0.497466 L-Alanine + 0.000215957 S-Adenosyl-L-methionine + 0.286451 L-Arginine + 0.233442 L-Asparagine + 0.233442 L-Aspartate + 52.4155 ATP + 0.00504062 Calcium + 0.00504062 Chloride + 0.000557809 Coenzyme A + 9.68419e-05 Co2+ + 0.129292 CTP + 0.000686609 Cu2+ + 0.0886878 L-Cysteine + 0.0253397 DATP + 0.0261638 DCTP + 0.0261638 DGTP + 0.0253397 DTTP + 0.000215957 Flavin adenine dinucleotide oxidized + 0.00650293 Fe2+ + 0.00756142 Fe3+ + 0.254849 L-Glutamine + 0.254849 L-Glutamate + 0.59329 Glycine + 0.208303 GTP + 47.0666 H2O + 0.0917461 L-Histidine + 0.281354 L-Isoleucine + 0.189029 Potassium + 0.436303 L-Leucine + 0.332324 L-Lysine + 0.148832 L-Methionine + 0.00840103 Magnesium + 0.000215957 5,10-Methylenetetrahydrofolate + 0.000669178 Mn2+ + 9.68419e-05 Menaquinol 8 + 0.00177318 Nicotinamide adenine dinucleotide + 0.000432883 Nicotinamide adenine dinucleotide phosphate + 0.179414 L-Phenylalanine + 0.214074 L-Proline + 0.000215957 Pyridoxal 5'-phosphate + 0.000215957 Riboflavin + 0.208977 L-Serine + 0.004201 Sulfate + 0.000215957 5,6,7,8-Tetrahydrofolate + 0.000215957 Thiamine diphosphate + 0.245675 L-Threonine + 0.0550478 L-Tryptophan + 0.133541 L-Tyrosine + 0.0968419 Undecaprenyl-diphospho-N-acetylmuramoyl-(N-acetylglucosamine)-L-ala-D-glu-meso-2,6-diaminopimeloyl-D-ala-D-ala + 0.139553 UTP + 0.409798 L-Valine + 0.000330231 Zinc => 52.2462 ADP + 52.2462 H+ + 52.242 Phosphate + 0.749462 Diphosphate